One subsystem of 1588748.4 (emmamglass/ProbioticsAndWomensHealth), a genome-scale metabolic model of Megasphaera hutchinsoni: 30 reactions and 35 genes.
The model file names no subsystems; reactions are grouped by the subsystem or pathway that their identifiers have in BiGG, VMH, KEGG or MetaCyc, so a group may be only a fragment of its pathway.
Gene identifiers with a prefix, such as meg:DKB62_03535, appear to be sequence matches in KEGG and can belong to other species.

1. ATP:cobinamide Cobeta-adenosyltransferase, EC 2.5.1.17
   Cobinamide + ATP ⇌ Triphosphate + Adenosyl cobinamide  (cytosol)
   Genes: meg:DKB62_03535

2. ATP:cob(I)yrinic acid-a,c-diamide Cobeta-adenosyltransferase, EC 2.5.1.17
   Cob(I)yrinate diamide + ATP ⇌ Adenosyl cobyrinate diamide + Triphosphate  (cytosol)
   Genes: meg:DKB62_03535

3. Atp:Cob(I)Alamin Co-Beta-Adenosyltransferase, EC 2.5.1.17
   Cbl + ATP ⇌ Calomide + Triphosphate  (cytosol)
   Genes: meg:DKB62_03535

4. Cobs, EC 2.7.8.26
   alpha-Ribazole + Adenosylcobinamide-GDP ⇌ H+ + GMP + Calomide  (cytosol)
   Genes: mhw:ACT01_07585

5. adenosylcobyric acid synthase (glutamine-hydrolysing), EC 6.3.5.10
   4 H2O + 4 ATP + 4 L-Glutamine + Adenosyl cobyrinate diamide ⇌ Adenosylcobyric acid + 4 ADP + 4 Phosphate + 4 L-Glutamate + 4 H+  (cytosol)
   Genes: med:MELS_1831

6. Cobyrinate:L-Glutamine Amido-Ligase (Adp-Forming), EC 6.3.5.11
   Cobyrinate + 2 H2O + 2 ATP + 2 L-Glutamine ⇌ Cob(II)yrinate diamide + 2 ADP + 2 Phosphate + 2 L-Glutamate + 2 H+  (cytosol)
   Genes: meg:DKB62_00745

7. rxn06887, EC 6.3.5.9
   Hydrogenobyrinate + 2 H2O + 2 ATP + 2 L-Glutamine ⇌ Hydrogenobyrinate diamide + 2 ADP + 2 Phosphate + 2 L-Glutamate + 2 H+  (cytosol)
   Genes: meg:DKB62_00745

8. Adenosylcobinamide-Phosphate Synthase, EC 6.3.1.10
   (R)-1-Aminopropan-2-yl phosphate + Adenosylcobyric acid + ATP ⇌ ADP + Phosphate + H+ + Adenosyl cobinamide phosphate  (cytosol)
   Genes: mhw:ACT01_09720 or thv:ADU37_CDS17790

9. rxn04413, EC 2.7.1.156
   GTP + Adenosyl cobinamide ⇌ Adenosyl cobinamide phosphate + GDP + H+  (cytosol)
   Genes: med:MELS_0999

10. Adenosyl cobinamide phosphate guanyltransferase, EC 2.7.7.62
   GTP + Adenosyl cobinamide phosphate ⇌ Adenosylcobinamide-GDP + PPi  (cytosol)
   Genes: med:MELS_0999

11. Adenosyl cobinamide kinase, EC 2.7.1.156
   Adenosyl cobinamide + ATP ⇌ Adenosyl cobinamide phosphate + ADP + H+  (cytosol)
   Genes: med:MELS_0999

12. adenosylcobyric acid:(R)-1-aminopropan-2-ol ligase (ADP-forming), EC 6.3.1.10
   1-Aminopropan-2-ol + ATP + Adenosylcobyric acid ⇌ ADP + Phosphate + H+ + Adenosyl cobinamide  (cytosol)
   Genes: mhw:ACT01_09720 or thv:ADU37_CDS17790

13. Coproporphyrinogen-Iii:S-Adenosyl-L-Methionine Oxidoreductase(Decarboxylating), EC 1.3.98.3, 1.3.99.22
   CoproporphyrinogenIII + 2 S-Adenosyl-L-methionine ⇌ 2 L-Methionine + ProtoporphyrinogenIX + 2 5'-Deoxyadenosine + 2 CO2  (cytosol)
   Genes: meg:DKB62_02610 or dew:DGWBC_0730 or selt:BCS37_10430 or say:TPY_0700 or camu:CA2015_1063 or meg:DKB62_01865 or cazo:G3A45_02800

14. protoporphyrinogen IX:menaquinone oxidoreductase, EC 1.3.5.3
   ProtoporphyrinogenIX + 3 mql7 ⇌ Protoporphyrin + 3 Menaquinol  (cytosol)
   Genes: aaz:ADJ80_01495

15. Magnesium-protoporphyrin IX chelatase, EC 6.6.1.1
   Mg + H2O + ATP + Protoporphyrin ⇌ Mg-protoporphyrin IX + ADP + Phosphate + 3 H+  (cytosol)
   Genes: acm:AciX9_4017

16. precorrin-6Y:NADP+ oxidoreductase, EC 1.3.1.54
   Precorrin 6B + NADP ⇌ Precorrin 6A + NADPH + H+  (cytosol)
   Genes: meg:DKB62_00755

17. Anaerobic Cobalt Chelatase, EC 4.99.1.3
   Co2+ + Sirohydrochlorin ⇌ Cobalt-precorrin 2 + 2 H+  (cytosol)
   Genes: mhw:ACT01_02045 or vbc:C5Q97_14600 or kal:KALB_1452

18. precorrin-8X methylmutase, EC 5.4.1.2, 5.4.99.60
   Cobalt-precorrin 8 ⇌ H+ + Cobyrinate  (cytosol)
   Genes: med:MELS_1572

19. CobT, EC 2.4.2.21
   Dimethylbenzimidazole + Nicotinate ribonucleotide ⇌ H+ + Niacin + alpha-Ribazole 5'-phosphate  (cytosol)
   Genes: med:MELS_0668 or meg:DKB62_05840

20. alpha-ribazole 5-phosphate phosphatase, EC 3.1.3.73
   alpha-Ribazole 5'-phosphate + H2O → alpha-Ribazole + Phosphate  (cytosol)
   Genes: meg:DKB62_10155 or thep:DYI95_010310

21. S-Adenosyl-L-methionine:precorrin-3B C17-methyltransferase, EC 2.1.1.131
   Precorrin 3B + S-Adenosyl-L-methionine ⇌ Precorrin 4 + S-Adenosyl-homocysteine + 2 H+  (cytosol)
   Genes: fgo:C4N16_00305 or meg:DKB62_00760

22. S-Adenosyl-L-Methionine:Cobalt-Precorrin-5B (C1)-Methyltransferase, EC 2.1.1.195
   S-Adenosyl-L-methionine + Cobalt-precorrin 5B ⇌ S-Adenosyl-homocysteine + Cobalt-precorrin 6 + H+  (cytosol)
   Genes: pth:PTH_0951 or fpra:CG447_11805 or fpa:FPR_29210 or meg:DKB62_00780

23. S-adenosyl-L-methionine:precorrin-4 C11 methyltransferase, EC 2.1.1.133
   Precorrin 4 + S-Adenosyl-L-methionine ⇌ Precorrin 5 + S-Adenosyl-homocysteine + H+  (cytosol)
   Genes: med:MELS_1566

24. Precorrin-4 C11-Methyltransferase, EC 2.1.1.133
   Cobalt-precorrin 4 + S-Adenosyl-L-methionine ⇌ Cobalt-precorrin 5 + S-Adenosyl-homocysteine  (cytosol)
   Genes: med:MELS_1566

25. precorrin-3B C17-methyltransferase, EC 2.1.1.131
   Cobalt-precorrin 3 + S-Adenosyl-L-methionine ⇌ Cobalt-precorrin 4 + S-Adenosyl-homocysteine + H+  (cytosol)
   Genes: fgo:C4N16_00305 or meg:DKB62_00760

26. S-Adenosyl-L-Methionine:1-Precorrin-6Y C5,15-Methyltransferase (C-12-Decarboxylating), EC 2.1.1.132
   Precorrin 6B + 2 S-Adenosyl-L-methionine ⇌ Precorrin 8 + CO2 + 2 S-Adenosyl-homocysteine + 2 H+  (cytosol)
   Genes: meg:DKB62_00750

27. Precorrin 8X 11,12-methylmutase, EC 5.4.1.2, 5.4.99.61
   Precorrin 8 + 3 H+ ⇌ Hydrogenobyrinate  (cytosol)
   Genes: med:MELS_1572

28. Cobalt-Precorrin5A Hydrolase, EC 3.7.1.12
   H2O + Cobalt-precorrin 5 ⇌ H+ + Acetaldehyde + Cobalt-precorrin 5B  (cytosol)
   Genes: med:MELS_1567

29. precorrin-6A reductase, EC 1.3.1.54
   NADPH + 2 H+ + Cobalt-precorrin 6 ⇌ Cobalt-precorrin 6B + NADP  (cytosol)
   Genes: meg:DKB62_00755

30. L-threonine-O-3-phosphate carboxy-lyase, EC 4.1.1.81
   L-Threonine phosphate + H+ → CO2 + (R)-1-Aminopropan-2-yl phosphate  (cytosol)
   Genes: med:MELS_1828

Subsystem: Porphyrin and chlorophyll metabolism